Organism: Celerinatantimonas diazotrophica. Proteins placed by automatic annotation (unreviewed entries).

Sub-pathway: 2-amino-4-hydroxy-6-hydroxymethyl-7,8-dihydropteridine diphosphate from 7,8-dihydroneopterin triphosphate
Step 3 of 4: dihydroneopterin aldolase (EC 4.1.2.25); 7,8-dihydroneopterin epimerase (EC 5.1.99.8). Genes: EV690_1795 (A0A4R1K2L8)
  7,8-dihydroneopterin = 6-hydroxymethyl-7,8-dihydropterin + glycolaldehyde [RHEA:10540]
  7,8-dihydroneopterin = 7,8-dihydromonapterin [RHEA:45328]

Sub-pathway: 7,8-dihydrofolate from 2-amino-4-hydroxy-6-hydroxymethyl-7,8-dihydropteridine diphosphate and 4-aminobenzoate
Step 1 of 2: dihydropteroate synthase (EC 2.5.1.15). Genes: EV690_1022 (A0A4R1K4L8)
  (7,8-dihydropterin-6-yl)methyl diphosphate + 4-aminobenzoate = 7,8-dihydropteroate + diphosphate [RHEA:19949]
Step 2 of 2: tetrahydrofolate synthase (EC 6.3.2.17); dihydrofolate synthase (EC 6.3.2.12). Genes: EV690_2494 (A0A4R1JAF6)
  (6S)-5,6,7,8-tetrahydrofolyl-(gamma-L-Glu)(n) + L-glutamate + ATP = (6S)-5,6,7,8-tetrahydrofolyl-(gamma-L-Glu)(n+1) + ADP + phosphate + H(+) [RHEA:10580]
  7,8-dihydropteroate + L-glutamate + ATP = 7,8-dihydrofolate + ADP + phosphate + H(+) [RHEA:23584]
  (6R)-5,10-methylenetetrahydrofolyl-(gamma-L-Glu)(n) + L-glutamate + ATP = (6R)-5,10-methylenetetrahydrofolyl-(gamma-L-Glu)(n+1) + ADP + phosphate + H(+) [RHEA:51912]
  10-formyltetrahydrofolyl-(gamma-L-Glu)(n) + L-glutamate + ATP = 10-formyltetrahydrofolyl-(gamma-L-Glu)(n+1) + ADP + phosphate + H(+) [RHEA:51904]

Sub-pathway: 5,6,7,8-tetrahydrofolate from 7,8-dihydrofolate
Step 1 of 1: dihydrofolate reductase (EC 1.5.1.3). Genes: EV690_0355 (A0A4R1KGE1)
  (6S)-5,6,7,8-tetrahydrofolate + NADP(+) = 7,8-dihydrofolate + NADPH + H(+) [RHEA:15009]

Not placed at a step:
Other members. Genes: EV690_3058 (A0A4R1J8T7), EV690_1995 (A0A4R1JLI0), EV690_1796 (A0A4R1K242)

Pathway: tetrahydrofolate biosynthesis (cofactor biosynthesis) in Celerinatantimonas diazotrophica.
